Organism: Litorivivens lipolytica. Proteins placed by automatic annotation (unreviewed entries).

Sub-pathway: (S)-dihydroorotate from bicarbonate
Step 1 of 3: carbamoyl-phosphate synthase (glutamine-hydrolyzing) (EC 6.3.5.5); glutaminase (EC 3.5.1.2). Genes: carA (FHR99_001058, A0A7W4W3L4)
  hydrogencarbonate + L-glutamine + 2 ATP + H2O = carbamoyl phosphate + L-glutamate + 2 ADP + phosphate + 2 H(+) [RHEA:18633]
  L-glutamine + H2O = L-glutamate + NH4(+) [RHEA:15889]
Step 1 of 3: carbamoyl-phosphate synthase (glutamine-hydrolyzing) (EC 6.3.5.5); carbamoyl-phosphate synthase (ammonia) (EC 6.3.4.16). Genes: carB (FHR99_001057, A0A7W4W3L1)
  hydrogencarbonate + L-glutamine + 2 ATP + H2O = carbamoyl phosphate + L-glutamate + 2 ADP + phosphate + 2 H(+) [RHEA:18633]
  hydrogencarbonate + NH4(+) + 2 ATP = carbamoyl phosphate + 2 ADP + phosphate + 2 H(+) [RHEA:18029]
Step 2 of 3: aspartate carbamoyltransferase (EC 2.1.3.2). Genes: pyrB (FHR99_002009, A0A7W4W616)
  carbamoyl phosphate + L-aspartate = N-carbamoyl-L-aspartate + phosphate + H(+) [RHEA:20013]
Step 3 of 3: dihydroorotase (EC 3.5.2.3). Genes: pyrC (FHR99_002135, A0A7W4Z5U6)
  (S)-dihydroorotate + H2O = N-carbamoyl-L-aspartate + H(+) [RHEA:24296]

Sub-pathway: orotate from (S)-dihydroorotate (quinone route)
Step 1 of 1: dihydroorotate dehydrogenase (quinone) (EC 1.3.5.2). Genes: pyrD (FHR99_001022, A0A7W4Z6D1)
  (S)-dihydroorotate + a quinone = orotate + a quinol [RHEA:30187]

Sub-pathway: UMP from orotate
Step 1 of 2: orotate phosphoribosyltransferase (EC 2.4.2.10). Genes: pyrE (FHR99_002852, A0A7W4W6V6)
  orotidine 5'-phosphate + diphosphate = orotate + 5-phospho-alpha-D-ribose 1-diphosphate [RHEA:10380]
Step 2 of 2: orotidine-5'-phosphate decarboxylase (EC 4.1.1.23). Genes: pyrF (FHR99_001003, A0A7W4W4K7)
  orotidine 5'-phosphate + H(+) = UMP + CO2 [RHEA:11596]

Pathway: UMP biosynthesis via de novo pathway (pyrimidine metabolism) in Litorivivens lipolytica.
